Ornithine biosynthesis

Organism: Gossypium raimondii
Source: Plant Reactome R-GRA-1119539; GO: L-ornithine biosynthetic process (GO:0006592)

Inferred computationally, by protein orthology, from the curated rice pathway; names of forms and residue numbers follow that pathway's proteins.

Parent pathway: Amino acid biosynthesis

Steps in order:

Step 1: L-Glu converts to NAcGlu
Inputs: L-Glu + Ac-CoA
Outputs: NAcGlu + CoA-SH
Compartment: plastid stroma
Catalyst: Homologues of Aminoacid-N-acetyltransferase, L-glutamate N-acetyltransferase activity, acting on acetyl-CoA as donor (EC 2.3.1.1)
Where:
  L-Glu = L-glutamate(1-)
  Ac-CoA = acetyl-CoA(4-)
  NAcGlu = N-acetyl-L-glutamic acid
  CoA-SH = coenzyme A(4-)
  Homologues of Aminoacid-N-acetyltransferase = any of LOC105804044, LOC105777304, LOC105787683
Leads to: step 2

Step 2: Conversion of NAcGlu to N-acetylglutamyl phosphate
Inputs: NAcGlu + ATP
Outputs: N-acetylglutamyl-phosphate + ADP
Compartment: plastid stroma
Catalyst: LOC105782912, acetylglutamate kinase activity (EC 2.7.2.8)
Where:
  N-acetylglutamyl-phosphate = N-acetyl-L-gamma-glutamyl phosphate
Leads to: step 3

Step 3: Conversion of N-acetylglutamyl phosphate to N-acetyl-L-glutamate-5-semialdehyde
Inputs: N-acetylglutamyl-phosphate + NADPH
Outputs: N-acetyl-L-glutamate 5-semialdehyde + NADP+ + Pi
Compartment: plastid stroma
Catalyst: LOC105783987, N-acetyl-gamma-glutamyl-phosphate reductase (NADP+) activity (EC 1.2.1.38)
Where:
  N-acetyl-L-glutamate 5-semialdehyde = 2-acetamido-5-oxopentanoic acid
Leads to: step 4

Step 4: Conversion of L-Glu to N-acetyl-L-ornithine
Inputs: L-Glu + N-acetyl-L-glutamate 5-semialdehyde
Outputs: N-acetyl-L-ornithine + 2OG
Compartment: plastid stroma
Catalyst: Homologues of acetylornithine transaminase, aspartate-semialdehyde dehydrogenase (NADP+) activity (EC 1.2.1.11)
Where:
  N-acetyl-L-ornithine = N(2)-acetyl-L-ornithine
  2OG = 2-oxoglutarate(2-)
  Homologues of acetylornithine transaminase = any of LOC105799173, B456_N027900
Leads to: step 5
Leads on, in another pathway, to: Synthesis of L-Ornithine catalyzed by acetyltransferase (in Arginine biosynthesis)

Step 5: Synthesis of L-Ornithine catalyzed by deacetylase
Inputs: N-acetyl-L-ornithine + H2O
Outputs: L-Orn + CH3COO-
Compartment: plastid stroma
Catalyst: LOC105789346, acetylornithine deacetylase activity (EC 3.5.1.16)
Where:
  L-Orn = L-ornithinium(1+)
  CH3COO- = acetic acid

Members (8): B456_N027900, LOC105777304, LOC105782912, LOC105783987, LOC105787683, LOC105789346, LOC105799173, LOC105804044